Protein lipoylation via endogenous pathway in Legionella drozanskii LLAP-1

Class: Protein modification. Proteins placed by automatic annotation (unreviewed entries).

Sub-pathway: protein N(6)-(lipoyl)lysine from octanoyl-[acyl-carrier-protein]
Step 1 of 2: lipoyl(octanoyl) transferase (EC 2.3.1.181). Genes: lipB (Ldro_0008, A0A0W0TDK5)
  octanoyl-[ACP] + L-lysyl-[protein] = N(6)-octanoyl-L-lysyl-[protein] + holo-[ACP] + H(+) [RHEA:17665]
Step 2 of 2: lipoyl synthase (EC 2.8.1.8). Genes: lipA (Ldro_2540, A0A0W0SPS5)
  [[Fe-S] cluster scaffold protein carrying a second [4Fe-4S](2+) cluster] + N(6)-octanoyl-L-lysyl-[protein] + 2 oxidized [2Fe-2S]-[ferredoxin] + 2 S-adenosyl-L-methionine + 4 H(+) = [[Fe-S] cluster scaffold protein] + N(6)-[(R)-dihydrolipoyl]-L-lysyl-[protein] + 4 Fe(3+) + 2 hydrogen sulfide + 2 5'-deoxyadenosine + 2 L-methionine + 2 reduced [2Fe-2S]-[ferredoxin] [RHEA:16585]
